A KEGG organism pathway
Organism: Vibrio cidicii (Prokaryotes > Bacteria > other Gammaproteobacteria > Vibrio)
Derived from the reference map by orthology, which does not show that the pathway is active here.
Only part of this genome's gene assignments is listed here.

Genes
polA (ACSEYT_00520): DNA polymerase I [K02335; EC 2.7.7.7]
dnaE (ACSEYT_03720): DNA polymerase III subunit alpha [K02337; EC 2.7.7.7]
dnaN (ACSEYT_00010): DNA polymerase III subunit beta [K02338; EC 2.7.7.7]
rnhA (ACSEYT_03770): ribonuclease HI [K03469; EC 3.1.26.4]
rnhB (ACSEYT_03715): ribonuclease HII [K03470; EC 3.1.26.4]

The pathway described above: DNA replication - Vibrio cidicii
KEGG pathway vcid03030
Class: Genetic Information Processing > Replication and repair
